Pentose phosphate pathway in Gynuella sunshinyii YC6258
Subsystem of EMBL GEMs Gynuella sunshinyii YC6258, a genome-scale metabolic model of Gynuella sunshinyii YC6258. It holds 14 reactions and 13 genes.
The model file names no subsystems; reactions are grouped by the subsystem or pathway that their identifiers have in BiGG, VMH, KEGG or MetaCyc, so a group may be only a fragment of its pathway.

reaction | equation | compartment | EC | gene rule | PMID
Glucose 6-phosphate dehydrogenase | D-Glucose 6-phosphate + Nicotinamide adenine dinucleotide phosphate <=> 6-phospho-D-glucono-1,5-lactone + H+ + Nicotinamide adenine dinucleotide phosphate - reduced | cytosol | 1.1.1.49 | WP_044617375.1 | -
6-phosphogluconolactonase | 6-phospho-D-glucono-1,5-lactone + H2O => 6-Phospho-D-gluconate + H+ | cytosol | 3.1.1.31 | WP_044617376.1 | -
6-phosphogluconate dehydratase | 6-Phospho-D-gluconate => 2-Dehydro-3-deoxy-D-gluconate 6-phosphate + H2O | cytosol | 4.2.1.12 | WP_044617377.1 | -
2-dehydro-3-deoxy-phosphogluconate aldolase | 2-Dehydro-3-deoxy-D-gluconate 6-phosphate => Glyceraldehyde 3-phosphate + Pyruvate | cytosol | 4.1.2.55 | WP_044616083.1 or WP_044617378.1 | -
Transaldolase | Glyceraldehyde 3-phosphate + Sedoheptulose 7-phosphate <=> D-Erythrose 4-phosphate + D-Fructose 6-phosphate | cytosol | 2.2.1.2 | WP_044617722.1 | -
Sedoheptulose 1,7-bisphosphate D-glyceraldehyde-3-phosphate-lyase | Sedoheptulose 1,7-bisphosphate <=> Dihydroxyacetone phosphate + D-Erythrose 4-phosphate | cytosol | 4.1.2.13 | WP_044616520.1 | -
Transketolase | D-Erythrose 4-phosphate + D-Xylulose 5-phosphate <=> D-Fructose 6-phosphate + Glyceraldehyde 3-phosphate | cytosol | 2.2.1.1 | WP_044615596.1 | -
Transketolase | Alpha-D-Ribose 5-phosphate + D-Xylulose 5-phosphate <=> Glyceraldehyde 3-phosphate + Sedoheptulose 7-phosphate | cytosol | 2.2.1.1 | WP_044615596.1 | -
Phosphofructokinase (s7p) | ATP + Sedoheptulose 7-phosphate => ADP + H+ + Sedoheptulose 1,7-bisphosphate | cytosol | 2.7.1.11 | WP_044619480.1 | -
Phosphogluconate dehydrogenase | 6-Phospho-D-gluconate + Nicotinamide adenine dinucleotide phosphate => CO2 + Nicotinamide adenine dinucleotide phosphate - reduced + D-Ribulose 5-phosphate | cytosol | 1.1.1.44 | WP_044618670.1 | -
Ribulose 5-phosphate 3-epimerase | D-Ribulose 5-phosphate <=> D-Xylulose 5-phosphate | cytosol | 5.1.3.1 | WP_044616830.1 | -
Ribose-5-phosphate isomerase | Alpha-D-Ribose 5-phosphate <=> D-Ribulose 5-phosphate | cytosol | 5.3.1.6 | WP_044616896.1 | -
Glucose 6 phosphate isomerase | D-Glucose 6-phosphate <=> Beta D glucose 6 phosphate | cytosol | 5.3.1.9 | WP_044619036.1 | -
Beta-D-Glucose-6-phosphate NADP+ 1-oxoreductase | Nicotinamide adenine dinucleotide phosphate + Beta D glucose 6 phosphate => 6-phospho-D-glucono-1,5-lactone + H+ + Nicotinamide adenine dinucleotide phosphate - reduced | cytosol | 1.1.1.49 | WP_044617375.1 | -